Organism: Homo sapiens
Evidence: text mining, prediction, high-throughput screens or automatic expansion of pathway diagrams; not curated as such by hand

Text-mined or predicted regulation:
1. Transcription factors without a cited paper, each regulates transcription of [this gene product]: CTCF, E2F1, E2F4, EGR1, ETS1, FOS, GATA2 [PAZAR, DoRothEA confidence D]; SRF [ENCODE-proximal]

Target: NDUFA5
Identifier: Q16718
Protein name: NADH dehydrogenase [ubiquinone] 1 alpha subcomplex subunit 5